Vitamins and Cofactor Biosynthesis in Flavobacterium soli DSM 19725
Subsystem of EMBL GEMs Flavobacterium soli DSM 19725, a genome-scale metabolic model of Flavobacterium soli DSM 19725. It holds 5 reactions and 3 genes.
The model file names no subsystems; reactions are grouped by the subsystem or pathway that their identifiers have in BiGG, VMH, KEGG or MetaCyc, so a group may be only a fragment of its pathway.

reaction | equation | compartment | EC | gene rule | PMID
Acyl Carrier Protein Synthase | CoA + H2O → 2 H+ + Pantetheine 4'-phosphate + Adenosine 3',5'-bisphosphate | cytosol | 3.6.1.- | WP_026706145.1 | -
Hydroxymethylpyrimidine kinase (CTP) | 4-Amino-5-hydroxymethyl-2-methylpyrimidine + CTP → 4-Amino-2-methyl-5-phosphomethylpyrimidine + CDP + H+ | cytosol | - | WP_026705058.1 | -
Hydroxymethylpyrimidine kinase (UTP) | 4-Amino-5-hydroxymethyl-2-methylpyrimidine + UTP → 4-Amino-2-methyl-5-phosphomethylpyrimidine + H+ + UDP | cytosol | - | WP_026705058.1 | -
Hydroxymethylpyrimidine kinase (GTP) | 4-Amino-5-hydroxymethyl-2-methylpyrimidine + GTP → 4-Amino-2-methyl-5-phosphomethylpyrimidine + GDP + H+ | cytosol | - | WP_026705058.1 | -
Phosphopantothenate-cysteine ligase | D-4'-Phosphopantothenate + CTP + L-Cysteine → N-((R)-4-Phosphopantothenoyl)-L-cysteine + CDP + H+ + Phosphate | cytosol | 6.3.2.5 | WP_026706406.1 | -